# Cytoskeleton organisation > plastid movement

Organism: Digitaria exilis
Source: MapMan bin assignment (PLAZA 5.0)

Cytoskeleton organisation > plastid movement > motility factor (CHUP) (2):
Dexi3A01G0015760 Dexi3B01G0016030

Cytoskeleton organisation > plastid movement > accessory motility factor (KAC) (2):
Dexi4A01G0008200 Dexi4B01G0008550

Cytoskeleton organisation > plastid movement > actin filament-bundling factor (THRUMIN) (2):
Dexi5A01G0000480 Dexi5B01G0000480

Cytoskeleton organisation > plastid movement > actin stability factor (PMI1) (1):
Dexi2B01G0024110

Cytoskeleton organisation > plastid movement > actin stability co-factor (PMIR) (2):
Dexi5A01G0025080, Dexi5B01G0025320

Cytoskeleton organisation > plastid movement > actin filament reorganisation factor (JAC1) (1):
Dexi9A01G0044190

Cytoskeleton organisation > plastid movement > WEB1-PMI2 actin filament reorganisation complex (6):
- Dexi2A01G0033460
- Dexi2B01G0032220
- Dexi5A01G0024010
- Dexi5B01G0024250
- Dexi9A01G0033360
- Dexi9B01G0032190

Identifier: 20.5
Parent bin: Cytoskeleton organisation
Child terms with annotated genes: Cytoskeleton organisation > plastid movement > motility factor (CHUP) (2); Cytoskeleton organisation > plastid movement > accessory motility factor (KAC) (2); Cytoskeleton organisation > plastid movement > actin filament-bundling factor (THRUMIN) (2); Cytoskeleton organisation > plastid movement > actin stability factor (PMI1) (1); Cytoskeleton organisation > plastid movement > actin stability co-factor (PMIR) (2); Cytoskeleton organisation > plastid movement > actin filament reorganisation factor (JAC1) (1); Cytoskeleton organisation > plastid movement > WEB1-PMI2 actin filament reorganisation complex (6)
